Transport, extracellular in Halomonas smyrnensis AAD6
Subsystem of EMBL GEMs Halomonas smyrnensis AAD6, a genome-scale metabolic model of Halomonas smyrnensis AAD6. It holds 36 reactions and 33 genes.
The model file names no subsystems; reactions are grouped by the subsystem or pathway that their identifiers have in BiGG, VMH, KEGG or MetaCyc, so a group may be only a fragment of its pathway.

1. Acetoacetate transport via proton symport
   Acetoacetate [extracellular space] + H+ [extracellular space] ⇌ Acetoacetate [cytosol] + H+ [cytosol]
   Genes: WP_016855263.1

2. Acetaldehyde reversible transport
   Acetaldehyde [extracellular space] ⇌ Acetaldehyde [cytosol]
   Genes: none (spontaneous)

3. L alanine reversible transport via proton symport
   L-Alanine [extracellular space] + H+ [extracellular space] ⇌ L-Alanine [cytosol] + H+ [cytosol]
   Genes: WP_016854841.1 or WP_016856266.1

4. Alanine-Sodium symporter
   L-Alanine [extracellular space] + Sodium [extracellular space] → L-Alanine [cytosol] + Sodium [cytosol]
   Genes: WP_016854841.1

5. Aspartate transport via proton symport (2 H)
   L-Aspartate [extracellular space] + 2 H+ [extracellular space] → L-Aspartate [cytosol] + 2 H+ [cytosol]
   Genes: WP_016853566.1

6. Butyrate transport via proton symport, reversible
   Butyrate (n-C4:0) [extracellular space] + H+ [extracellular space] ⇌ Butyrate (n-C4:0) [cytosol] + H+ [cytosol]
   Genes: WP_016855263.1

7. Benzoate transport (diffusion)
   Benzoate [extracellular space] ⇌ Benzoate [cytosol]
   Genes: none (spontaneous)

8. Choline transport via proton symport
   Choline [extracellular space] + H+ [extracellular space] ⇌ Choline [cytosol] + H+ [cytosol]
   Genes: WP_016853587.1

9. Citrate transport via sodium symport
   Citrate [extracellular space] + Sodium [extracellular space] → Citrate [cytosol] + Sodium [cytosol]
   Genes: WP_016853532.1

10. CO2 transporter via diffusion
   CO2 [extracellular space] ⇌ CO2 [cytosol]
   Genes: none (spontaneous)

11. Deoxyadenosine transport in via proton symport
   Deoxyadenosine [extracellular space] + H+ [extracellular space] → Deoxyadenosine [cytosol] + H+ [cytosol]
   Genes: WP_016856094.1

12. Deoxycytidine transport in via proton symport
   Deoxycytidine [extracellular space] + H+ [extracellular space] → Deoxycytidine [cytosol] + H+ [cytosol]
   Genes: WP_016856094.1

13. D lactate transport via proton symport
   H+ [extracellular space] + D-Lactate [extracellular space] ⇌ H+ [cytosol] + D-Lactate [cytosol]
   Genes: WP_016855767.1

14. Deoxyuridine transport in via proton symport
   Deoxyuridine [extracellular space] + H+ [extracellular space] → Deoxyuridine [cytosol] + H+ [cytosol]
   Genes: WP_016856094.1

15. Fumarate transport via proton symport (2 H)
   Fumarate [extracellular space] + 2 H+ [extracellular space] → Fumarate [cytosol] + 2 H+ [cytosol]
   Genes: WP_016853566.1

16. Glycine reversible transport via proton symport
   Glycine [extracellular space] + H+ [extracellular space] ⇌ Glycine [cytosol] + H+ [cytosol]
   Genes: WP_016854841.1

17. H2O transport via diffusion
   H2O [extracellular space] ⇌ H2O [cytosol]
   Genes: none (spontaneous)

18. H2St
   Hydrogen sulfide [extracellular space] ⇌ Hydrogen sulfide [cytosol]
   Genes: none (spontaneous)

19. Potassium reversible transport  via proton symport
   H+ [extracellular space] + Potassium [extracellular space] → H+ [cytosol] + Potassium [cytosol]
   Genes: WP_016855185.1 or WP_016855337.1 or WP_040477828.1

20. Malate transport via proton symport (2 H)
   2 H+ [extracellular space] + L-Malate [extracellular space] → 2 H+ [cytosol] + L-Malate [cytosol]
   Genes: WP_016853566.1

21. Melibiose transport in via symport
   H+ [extracellular space] + Melibiose [extracellular space] → H+ [cytosol] + Melibiose [cytosol]

22. Sodium proton antiporter  HNA is 11
   Sodium [cytosol] + H+ [extracellular space] → H+ [cytosol] + Sodium [extracellular space]
   Genes: WP_016853678.1 or WP_016853682.1 or WP_016853684.1 or WP_016853685.1 or WP_016853686.1 or WP_016853687.1 or WP_016853689.1 or WP_016853741.1 or WP_016854965.1 or WP_040477922.1 or WP_083868143.1

23. Sodium proton antiporter (H:NA is 1.5)
   2 Sodium [cytosol] + 3 H+ [extracellular space] → 3 H+ [cytosol] + 2 Sodium [extracellular space]
   Genes: WP_016854747.1

24. Ammonia reversible transport
   Ammonium [extracellular space] ⇌ Ammonium [cytosol]
   Genes: WP_016855903.1 (can also be spontaneous)

25. O2 transport  diffusion
   O2 [extracellular space] ⇌ O2 [cytosol]
   Genes: none (spontaneous)

26. Phosphate reversible transport via symport
   H+ [extracellular space] + Phosphate [extracellular space] ⇌ H+ [cytosol] + Phosphate [cytosol]
   Genes: WP_016853549.1 or WP_016854824.1

27. Pantothenate reversible transport via proton symport
   H+ [extracellular space] + (R)-Pantothenate [extracellular space] ⇌ H+ [cytosol] + (R)-Pantothenate [cytosol]
   Genes: WP_016854479.1

28. Pantothenate sodium symporter
   Sodium [extracellular space] + (R)-Pantothenate [extracellular space] ⇌ Sodium [cytosol] + (R)-Pantothenate [cytosol]
   Genes: WP_051008833.1

29. L proline reversible transport via proton symport
   H+ [extracellular space] + L-Proline [extracellular space] ⇌ H+ [cytosol] + L-Proline [cytosol]
   Genes: WP_016855360.1 or WP_026068291.1

30. Na+/Proline-L symporter
   Sodium [extracellular space] + L-Proline [extracellular space] → Sodium [cytosol] + L-Proline [cytosol]
   Genes: WP_026068291.1

31. L-serine via sodium symport
   Sodium [extracellular space] + L-Serine [extracellular space] → Sodium [cytosol] + L-Serine [cytosol]
   Genes: WP_016855504.1

32. SO4t4 2
   2 Sodium [extracellular space] + Sulfate [extracellular space] → 2 Sodium [cytosol] + Sulfate [cytosol]
   Genes: WP_016854500.1

33. Succinate transport via proton symport (2 H)
   2 H+ [extracellular space] + Succinate [extracellular space] → 2 H+ [cytosol] + Succinate [cytosol]
   Genes: WP_016853566.1

34. L-threonine  via sodium symport
   Sodium [extracellular space] + L-Threonine [extracellular space] → Sodium [cytosol] + L-Threonine [cytosol]
   Genes: WP_016855504.1

35. Uracil transport via facilated diffusion
   Uracil [extracellular space] ⇌ Uracil [cytosol]
   Genes: WP_016854704.1

36. Uridine transport in via proton symport
   H+ [extracellular space] + Uridine [extracellular space] → H+ [cytosol] + Uridine [cytosol]
   Genes: WP_016856094.1

Genes: WP_016855263.1, WP_016854841.1, WP_016856266.1, WP_016853566.1, WP_016853587.1, WP_016853532.1, WP_016856094.1, WP_016855767.1, WP_016855185.1, WP_016855337.1, WP_040477828.1, WP_016853678.1, WP_016853682.1, WP_016853684.1, WP_016853685.1, WP_016853686.1, WP_016853687.1, WP_016853689.1, WP_016853741.1, WP_016854965.1, WP_040477922.1, WP_083868143.1, WP_016854747.1, WP_016855903.1, WP_016853549.1, WP_016854824.1, WP_016854479.1, WP_051008833.1, WP_016855360.1, WP_026068291.1, WP_016855504.1, WP_016854500.1, WP_016854704.1